2583377.4 (emmamglass/ProbioticsAndWomensHealth): Fatty acid biosynthesis
Organism: Saccharibacillus brassicae
42 reactions and 36 genes.
The model file names no subsystems; reactions are grouped by the subsystem or pathway that their identifiers have in BiGG, VMH, KEGG or MetaCyc, so a group may be only a fragment of its pathway.
Gene identifiers with a prefix, such as saca:FFV09_08860, appear to be sequence matches in KEGG and can belong to other species.

1. (3R)-3-Hydroxypalmitoyl-[acyl-carrier-protein]:NADP+ oxidoreductase, EC 1.1.1.100, 2.3.1.85, 2.3.1.86
   R-3-hydroxypalmitoyl-acyl-carrierprotein- + NADP + 2 H+ <-> NADPH + 3-oxohexadecanoyl-acp  (cytosol)
   Genes: saca:FFV09_08860 or hmn:HM131_20450 or dti:Desti_0759 or abaw:D5400_07960 or spoa:EQM13_17665 or lfa:LFA_3654 or pms:KNP414_07887 or dwd:DSCW_59070 or eda:GWR55_12710 or pnl:PNK_2381 or saca:FFV09_23525 or saca:FFV09_19380 or saca:FFV09_19870 or coh:EAV92_18340 or tmai:FVE67_06525 or pala:CO695_12740

2. 3-oxoacyl-[acyl-carrier-protein] synthase, EC 2.3.1.179, 2.3.1.180, 2.3.1.41
   Myristoyl-ACP + Malonyl-acyl-carrierprotein- <-> 3-oxohexadecanoyl-acp + CO2 + ACP  (cytosol)
   Genes: bamy:V529_06520 or ppsc:EHS13_15185 or saca:FFV09_18190 or saca:FFV09_19390 or fjo:Fjoh_4313

3. 3-oxo-hexanoyl-[acyl-carrier protein] synthase, EC 2.3.1.179, 2.3.1.180, 2.3.1.41
   Butyryl-ACP + Malonyl-acyl-carrierprotein- <-> 3-Oxohexanoyl-[acp] + ACP + CO2  (cytosol)
   Genes: bamy:V529_06520 or ppsc:EHS13_15185 or saca:FFV09_18190 or saca:FFV09_19390 or fjo:Fjoh_4313

4. 3-Hydroxyhexanoyl-[Acyl-Carrier Protein] Reductase, EC 1.1.1.100, 2.3.1.85, 2.3.1.86
   D-3-Hydroxyhexanoyl-[acp] + NADP <-> NADPH + 3-Oxohexanoyl-[acp]  (cytosol)
   Genes: saca:FFV09_08860 or hmn:HM131_20450 or dti:Desti_0759 or abaw:D5400_07960 or spoa:EQM13_17665 or lfa:LFA_3654 or pms:KNP414_07887 or dwd:DSCW_59070 or eda:GWR55_12710 or pnl:PNK_2381 or saca:FFV09_23525 or saca:FFV09_19380 or saca:FFV09_19870 or coh:EAV92_18340 or tmai:FVE67_06525 or pala:CO695_12740

5. 3-oxo-decanoyl-[acyl-carrier protein] synthase, EC 2.3.1.179, 2.3.1.180, 2.3.1.41
   Octanoyl-ACP + Malonyl-acyl-carrierprotein- <-> 3-oxodecanoyl-acp + CO2 + ACP  (cytosol)
   Genes: bamy:V529_06520 or ppsc:EHS13_15185 or saca:FFV09_18190 or saca:FFV09_19390 or fjo:Fjoh_4313

6. (3R)-3-Hydroxydecanoyl-[acyl-carrier-protein]:NADP+ oxidoreductase, EC 1.1.1.100, 2.3.1.85, 2.3.1.86
   (R)-3-Hydroxydecanoyl-[acyl-carrier protein] + NADP <-> NADPH + H+ + 3-oxodecanoyl-acp  (cytosol)
   Genes: saca:FFV09_08860 or hmn:HM131_20450 or dti:Desti_0759 or abaw:D5400_07960 or spoa:EQM13_17665 or lfa:LFA_3654 or pms:KNP414_07887 or dwd:DSCW_59070 or eda:GWR55_12710 or pnl:PNK_2381 or saca:FFV09_23525 or saca:FFV09_19380 or saca:FFV09_19870 or coh:EAV92_18340 or tmai:FVE67_06525 or pala:CO695_12740

7. Beta-Ketoacyl-Acp Synthetase, EC 2.3.1.179, 2.3.1.180, 2.3.1.41
   Dodecanoyl-ACP + Malonyl-acyl-carrierprotein- <-> 3-oxotetradecanoyl-acp + CO2 + ACP  (cytosol)
   Genes: bamy:V529_06520 or ppsc:EHS13_15185 or saca:FFV09_18190 or saca:FFV09_19390 or fjo:Fjoh_4313

8. 3-Oxo-Meristoyl-[Acyl-Carrier Protein] Reductase, EC 1.1.1.100, 2.3.1.85, 2.3.1.86
   HMA + NADP <-> NADPH + 3-oxotetradecanoyl-acp  (cytosol)
   Genes: saca:FFV09_08860 or hmn:HM131_20450 or dti:Desti_0759 or abaw:D5400_07960 or spoa:EQM13_17665 or lfa:LFA_3654 or pms:KNP414_07887 or dwd:DSCW_59070 or eda:GWR55_12710 or pnl:PNK_2381 or saca:FFV09_23525 or saca:FFV09_19380 or saca:FFV09_19870 or coh:EAV92_18340 or tmai:FVE67_06525 or pala:CO695_12740

9. 3-oxo-octanoyl-[acyl-carrier protein] synthase, EC 2.3.1.179, 2.3.1.180, 2.3.1.41
   Hexanoyl-ACP + H+ + Malonyl-acyl-carrierprotein- <-> 3-oxooctanoyl-acp + CO2 + ACP  (cytosol)
   Genes: bamy:V529_06520 or ppsc:EHS13_15185 or saca:FFV09_18190 or saca:FFV09_19390 or fjo:Fjoh_4313

10. (3R)-3-Hydroxyoctanoyl-[acyl-carrier-protein]:NADP+ oxidoreductase, EC 1.1.1.100, 2.3.1.85, 2.3.1.86
   (R)-3-Hydroxyoctanoyl-[acyl-carrier protein] + NADP <-> NADPH + H+ + 3-oxooctanoyl-acp  (cytosol)
   Genes: saca:FFV09_08860 or hmn:HM131_20450 or dti:Desti_0759 or abaw:D5400_07960 or spoa:EQM13_17665 or lfa:LFA_3654 or pms:KNP414_07887 or dwd:DSCW_59070 or eda:GWR55_12710 or pnl:PNK_2381 or saca:FFV09_23525 or saca:FFV09_19380 or saca:FFV09_19870 or coh:EAV92_18340 or tmai:FVE67_06525 or pala:CO695_12740

11. Acetoacetyl-[Acyl-Carrier Protein] Synthase, EC 2.3.1.179, 2.3.1.180, 2.3.1.41
   Acetyl-ACP + Malonyl-acyl-carrierprotein- <-> Acetoacetyl-ACP + CO2 + ACP  (cytosol)
   Genes: bamy:V529_06520 or ppsc:EHS13_15185 or saca:FFV09_18190 or saca:FFV09_19390 or fjo:Fjoh_4313

12. (3R)-3-Hydroxybutanoyl-[acyl-carrier protein]:NADP+ oxidoreductase, EC 1.1.1.100, 2.3.1.85, 2.3.1.86
   (R)-3-Hydroxybutanoyl-[acyl-carrier protein] + NADP <-> NADPH + Acetoacetyl-ACP  (cytosol)
   Genes: saca:FFV09_08860 or hmn:HM131_20450 or dti:Desti_0759 or abaw:D5400_07960 or spoa:EQM13_17665 or lfa:LFA_3654 or pms:KNP414_07887 or dwd:DSCW_59070 or eda:GWR55_12710 or pnl:PNK_2381 or saca:FFV09_23525 or saca:FFV09_19380 or saca:FFV09_19870 or coh:EAV92_18340 or tmai:FVE67_06525 or pala:CO695_12740

13. 3-oxo-dodecanoyl-[acyl-carrier protein] synthase, EC 2.3.1.179, 2.3.1.180, 2.3.1.41
   Decanoyl-ACP + Malonyl-acyl-carrierprotein- <-> 3-oxododecanoyl-acp + CO2 + ACP  (cytosol)
   Genes: bamy:V529_06520 or ppsc:EHS13_15185 or saca:FFV09_18190 or saca:FFV09_19390 or fjo:Fjoh_4313

14. 3-Oxo-Dodecanoyl-[Acyl-Carrier Protein] Reductase, EC 1.1.1.100, 2.3.1.85, 2.3.1.86
   D-3-Hydroxydodecanoyl-[acp] + NADP <-> NADPH + 3-oxododecanoyl-acp  (cytosol)
   Genes: saca:FFV09_08860 or hmn:HM131_20450 or dti:Desti_0759 or abaw:D5400_07960 or spoa:EQM13_17665 or lfa:LFA_3654 or pms:KNP414_07887 or dwd:DSCW_59070 or eda:GWR55_12710 or pnl:PNK_2381 or saca:FFV09_23525 or saca:FFV09_19380 or saca:FFV09_19870 or coh:EAV92_18340 or tmai:FVE67_06525 or pala:CO695_12740

15. 3-Oxoacyl-[Acyl-Carrier-Protein] Synthase Homolog, EC 2.3.1.-, 2.3.1.179, 2.3.1.41
   hexadecanoyl-acp + H+ + Malonyl-acyl-carrierprotein- <-> 3-Oxostearoyl-[acp] + CO2 + ACP  (cytosol)
   Genes: bamy:V529_06520 or ppsc:EHS13_15185 or saca:FFV09_18190 or saca:FFV09_19390 or fjo:Fjoh_4313

16. FabD, EC 2.3.1.39, 2.3.1.85, 2.3.1.86
   Malonyl-CoA + H+ + ACP <-> CoA + Malonyl-acyl-carrierprotein-  (cytosol)
   Genes: bgd:bgla_4p2680 or saca:FFV09_19375 or saca:FFV09_00030 or psb:Psyr_4311

17. Fatty-Acyl-Acp Hydrolase (N-C8:0), EC 3.1.2.-, 3.1.2.14
   H2O + Octanoyl-ACP <-> octanoate + H+ + ACP  (cytosol)
   Genes: saca:FFV09_20230 or pgm:PGRAT_08170

18. Fatty-Acyl-Acp Hydrolase (N-C10:0), EC 3.1.2.-, 3.1.2.14
   H2O + Decanoyl-ACP <-> Decanoate + H+ + ACP  (cytosol)
   Genes: saca:FFV09_20230 or pgm:PGRAT_08170

19. 3.1.2.21-RXN, EC 3.1.2.14
   H2O + Dodecanoyl-ACP <-> ddca + H+ + ACP  (cytosol)
   Genes: saca:FFV09_20230 or pgm:PGRAT_08170

20. C-acyltransferase(decarboxylating, oxoacyl- and enoyl-reducing), EC 1.3.1.9, 2.3.1.86
   NAD + Myristoyl-ACP <-> (2E)-Tetradecenoyl-[acp] + NADH + 2 H+  (cytosol)
   Genes: saca:FFV09_04460 or saca:FFV09_14025

21. C-acyltransferase(decarboxylating, oxoacyl- and enoyl-reducing and, EC 1.3.1.10, 2.3.1.85
   NADP + Myristoyl-ACP <-> NADPH + 2 H+ + (2E)-Tetradecenoyl-[acp]  (cytosol)
   Genes: saca:FFV09_14025

22. Fatty-Acid Synthase, EC 2.3.1.85, 2.3.1.86, 4.2.1.59
   HMA <-> H2O + (2E)-Tetradecenoyl-[acp]  (cytosol)
   Genes: saca:FFV09_08430

23. ACCOACr, EC 6.4.1.2
   ATP + Acetyl-CoA + H2CO3 -> ADP + Phosphate + H+ + Malonyl-CoA  (cytosol)
   Genes: saca:FFV09_01255 or saca:FFV09_17975 or saca:FFV09_01250 or saca:FFV09_17980

24. Acyl-Coenzyme A Ligase, EC 6.2.1.3
   ATP + CoA + Palmitate -> PPi + AMP + H+ + Palmitoyl-CoA  (cytosol)
   Genes: pvo:PVOR_17169 or bgm:CAL15_20670

25. Fatty-Acid Synthase, EC 2.3.1.85, 2.3.1.86, 4.2.1.58
   (R)-3-Hydroxyoctanoyl-[acyl-carrier protein] <-> H2O + (2E)-Octenoyl-[acp]  (cytosol)
   Genes: saca:FFV09_08430

26. Trans Oct-2-Enoyl-[Acp] Reductase, EC 1.3.1.9, 2.3.1.86
   NAD + Octanoyl-ACP <-> (2E)-Octenoyl-[acp] + NADH + H+  (cytosol)
   Genes: saca:FFV09_04460 or saca:FFV09_14025

27. Enoyl-[Acyl-Carrier-Protein] Reductase (Nadph) (N-C8:0), EC 1.3.1.10, 1.3.1.39, 2.3.1.85
   NADPH + H+ + (2E)-Octenoyl-[acp] <-> NADP + Octanoyl-ACP  (cytosol)
   Genes: saca:FFV09_14025

28. Fatty-Acid Synthase, EC 2.3.1.85, 2.3.1.86, 4.2.1.58
   D-3-Hydroxyhexanoyl-[acp] <-> H2O + (2E)-Hexenoyl-[acp]  (cytosol)
   Genes: saca:FFV09_08430

29. Trans Hex-2-Enoyl-[Acp]-Reductase, EC 1.3.1.9, 2.3.1.86
   NAD + Hexanoyl-ACP <-> (2E)-Hexenoyl-[acp] + NADH + H+  (cytosol)
   Genes: saca:FFV09_04460 or saca:FFV09_14025

30. Enoyl-[Acyl-Carrier-Protein] Reductase (Nadph) (N-C6:0), EC 1.3.1.10, 1.3.1.39, 2.3.1.85
   NADPH + H+ + (2E)-Hexenoyl-[acp] <-> NADP + Hexanoyl-ACP  (cytosol)
   Genes: saca:FFV09_14025

31. Fatty-Acid Synthase, EC 2.3.1.85, 2.3.1.86, 4.2.1.58
   (R)-3-Hydroxydecanoyl-[acyl-carrier protein] <-> H2O + H+ + (2E)-Decenoyl-[acp]  (cytosol)
   Genes: saca:FFV09_08430

32. 2enoyl-acp reductase (c10:0), EC 1.3.1.9, 2.3.1.86
   NAD + Decanoyl-ACP <-> (2E)-Decenoyl-[acp] + NADH + 2 H+  (cytosol)
   Genes: saca:FFV09_04460 or saca:FFV09_14025

33. Enoyl-[Acyl-Carrier-Protein] Reductase (Nadph) (N-C10:0), EC 1.3.1.10, 2.3.1.85
   NADPH + 2 H+ + (2E)-Decenoyl-[acp] <-> NADP + Decanoyl-ACP  (cytosol)
   Genes: saca:FFV09_14025

34. Crotonoyl-[Acyl-Carrier-Protein] Hydratase, EC 4.2.1.58
   (R)-3-Hydroxybutanoyl-[acyl-carrier protein] <-> H2O + But-2-enoyl-[acyl-carrier protein]  (cytosol)
   Genes: saca:FFV09_08430

35. 2enoyl-acp reductase (c4:0), EC 1.3.1.9, 2.3.1.86
   NAD + Butyryl-ACP <-> But-2-enoyl-[acyl-carrier protein] + NADH + 2 H+  (cytosol)
   Genes: saca:FFV09_04460 or saca:FFV09_14025

36. Enoyl-[Acyl-Carrier-Protein] Reductase (Nadph) (N-C4:0), EC 1.3.1.10
   NADPH + 2 H+ + But-2-enoyl-[acyl-carrier protein] <-> NADP + Butyryl-ACP  (cytosol)
   Genes: saca:FFV09_14025

37. Fatty-Acid Synthase, EC 2.3.1.85, 2.3.1.86, 4.2.1.58
   D-3-Hydroxydodecanoyl-[acp] <-> H2O + (2E)-Dodecenoyl-[acp]  (cytosol)
   Genes: saca:FFV09_08430

38. Trans Dodec-2-Enoyl-[Acp] Reductase, EC 1.3.1.9, 2.3.1.86
   NAD + Dodecanoyl-ACP <-> (2E)-Dodecenoyl-[acp] + NADH + 2 H+  (cytosol)
   Genes: saca:FFV09_04460 or saca:FFV09_14025

39. Enoyl-[Acyl-Carrier-Protein] Reductase (Nadph) (N-C12:0), EC 1.3.1.10, 1.3.1.39, 2.3.1.85
   NADPH + 2 H+ + (2E)-Dodecenoyl-[acp] <-> NADP + Dodecanoyl-ACP  (cytosol)
   Genes: saca:FFV09_14025

40. Fatty-Acid Synthase, EC 2.3.1.85, 2.3.1.86, 4.2.1.61
   2 H+ + R-3-hydroxypalmitoyl-acyl-carrierprotein- <-> H2O + (2E)-Hexadecenoyl-[acp]  (cytosol)
   Genes: saca:FFV09_08430

41. 2enoyl-acp reductase (c16:0), EC 1.3.1.9, 2.3.1.86
   NAD + hexadecanoyl-acp <-> (2E)-Hexadecenoyl-[acp] + NADH + H+  (cytosol)
   Genes: saca:FFV09_04460 or saca:FFV09_14025

42. Hexadecanoyl-[Acyl-Carrier Protein:Malonyl-Coa, EC 1.3.1.10, 2.3.1.85
   NADPH + H+ + (2E)-Hexadecenoyl-[acp] <-> NADP + hexadecanoyl-acp  (cytosol)
   Genes: saca:FFV09_14025